Pathway: Benzoate degradation - Dysosmobacter welbionis
KEGG pathway obj00362
Organism: Dysosmobacter welbionis (Prokaryotes > Bacteria > Clostridia > Dysosmobacter)
Derived from the reference map by orthology, which does not show that the pathway is active here.
Class: Metabolism > Xenobiotics biodegradation and metabolism

Reactions:
  (S)-3-Hydroxybutanoyl-CoA => Acetoacetyl-CoA. (S)-3-Hydroxybutanoyl-CoA + NADP+ <=> Acetoacetyl-CoA + NADPH + H+ (R01976, EC 1.1.1.157). Catalysed by 3-hydroxybutyryl-CoA dehydrogenase: EIO64_08920, EIO64_15425, EIO64_16225, EIO64_17595.
  Acetoacetyl-CoA => Acetyl-CoA. 2 Acetyl-CoA <=> CoA + Acetoacetyl-CoA (R00238, EC 2.3.1.9). Catalysed by acetyl-CoA C-acetyltransferase: EIO64_11620.
